Organism: Budvicia aquatica. Proteins placed by automatic annotation (unreviewed entries).

Member: N-acetylmuramic acid 6-phosphate etherase (EC 4.2.1.126). Genes: murQ (CRN84_17420, A0A2C6DRA6), murQ (CRN84_24685, A0A2C6DUY4)
  N-acetyl-D-muramate 6-phosphate + H2O = N-acetyl-D-glucosamine 6-phosphate + (R)-lactate [RHEA:26410]

Pathway: N-acetylmuramate degradation (amino-sugar metabolism) in Budvicia aquatica.
